Siroheme biosynthesis in Pseudoxanthomonas suwonensis 11-1

Class: Porphyrin-containing compound metabolism. Proteins placed by automatic annotation (unreviewed entries).

Sub-pathway: sirohydrochlorin from precorrin-2
Step 1 of 1: precorrin-2 dehydrogenase (EC 1.3.1.76). Genes: Psesu_2953 (E6WX78)
  precorrin-2 + NAD(+) = sirohydrochlorin + NADH + 2 H(+) [RHEA:15613]

Not placed at a step:
Other members. Genes: Psesu_0375 (E6WPJ2), Psesu_0460 (E6WQ69)
